Organism: Anoxybacillus ayderensis. Proteins placed by automatic annotation (unreviewed entries).

Member: D-alanine--D-alanine ligase (EC 6.3.2.4). Genes: ddl (JV16_02675, A0A0D0HLJ0)
  2 D-alanine + ATP = D-alanyl-D-alanine + ADP + phosphate + H(+) [RHEA:11224]
Member: UDP-N-acetylmuramate dehydrogenase (EC 1.3.1.98). Genes: murB (JV16_00133, A0A0D0HXM2)
  UDP-N-acetyl-alpha-D-muramate + NADP(+) = UDP-N-acetyl-3-O-(1-carboxyvinyl)-alpha-D-glucosamine + NADPH + H(+) [RHEA:12248]
Member: glutamate racemase (EC 5.1.1.3). Genes: murI (JV16_00509, A0A0D0HW83)
  L-glutamate = D-glutamate [RHEA:12813]
Member: UDP-N-acetylmuramoyl-L-alanine--D-glutamate ligase (EC 6.3.2.9). Genes: murD (JV16_00130, A0A0D0GB00)
  UDP-N-acetyl-alpha-D-muramoyl-L-alanine + D-glutamate + ATP = UDP-N-acetyl-alpha-D-muramoyl-L-alanyl-D-glutamate + ADP + phosphate + H(+) [RHEA:16429]
Member: UDP-N-acetylglucosamine 1-carboxyvinyltransferase (EC 2.5.1.7). Genes: murA (JV16_02393, A0A0D0GXC8), murA (JV16_01455, A0A4S3KZ17)
  phosphoenolpyruvate + UDP-N-acetyl-alpha-D-glucosamine = UDP-N-acetyl-3-O-(1-carboxyvinyl)-alpha-D-glucosamine + phosphate [RHEA:18681]
Member: UDP-N-acetylmuramate--L-alanine ligase (EC 6.3.2.8). Genes: murC (JV16_01231, A0A0D0HQH4)
  UDP-N-acetyl-alpha-D-muramate + L-alanine + ATP = UDP-N-acetyl-alpha-D-muramoyl-L-alanine + ADP + phosphate + H(+) [RHEA:23372]
Member: UDP-N-acetylmuramoyl-L-alanyl-D-glutamate--2,6-diaminopimelate ligase (EC 6.3.2.13). Genes: murE (JV16_00128, A0A0D0HXL7)
  UDP-N-acetyl-alpha-D-muramoyl-L-alanyl-D-glutamate + meso-2,6-diaminopimelate + ATP = UDP-N-acetyl-alpha-D-muramoyl-L-alanyl-gamma-D-glutamyl-meso-2,6-diaminopimelate + ADP + phosphate + H(+) [RHEA:23676]
Member: UDP-N-acetylmuramoyl-tripeptide--D-alanyl-D-alanine ligase (EC 6.3.2.10). Genes: murF (JV16_02676, A0A0D0HQK2)
  D-alanyl-D-alanine + UDP-N-acetyl-alpha-D-muramoyl-L-alanyl-gamma-D-glutamyl-meso-2,6-diaminopimelate + ATP = UDP-N-acetyl-alpha-D-muramoyl-L-alanyl-gamma-D-glutamyl-meso-2,6-diaminopimeloyl-D-alanyl-D-alanine + ADP + phosphate + H(+) [RHEA:28374]
Member: phospho-N-acetylmuramoyl-pentapeptide-transferase (EC 2.7.8.13). Genes: mraY (JV16_00129, A0A0D0HQW8)
  UDP-N-acetyl-alpha-D-muramoyl-L-alanyl-gamma-D-glutamyl-meso-2,6-diaminopimeloyl-D-alanyl-D-alanine + di-trans,octa-cis-undecaprenyl phosphate = di-trans,octa-cis-undecaprenyl diphospho-N-acetyl-alpha-D-muramoyl-L-alanyl-D-glutamyl-meso-2,6-diaminopimeloyl-D-alanyl-D-alanine + UMP [RHEA:28386]
Member: undecaprenyldiphospho-muramoylpentapeptide beta-N-acetylglucosaminyltransferase (EC 2.4.1.227). Genes: murG (JV16_00132, A0A0D0HTC7)
  di-trans,octa-cis-undecaprenyl diphospho-N-acetyl-alpha-D-muramoyl-L-alanyl-D-glutamyl-meso-2,6-diaminopimeloyl-D-alanyl-D-alanine + UDP-N-acetyl-alpha-D-glucosamine = di-trans,octa-cis-undecaprenyl diphospho-[N-acetyl-alpha-D-glucosaminyl-(1->4)]-N-acetyl-alpha-D-muramoyl-L-alanyl-D-glutamyl-meso-2,6-diaminopimeloyl-D-alanyl-D-alanine + UDP + H(+) [RHEA:31227]
Other members. Genes: JV16_00718 (A0A0D0GA47), JV16_00126 (A0A0D0H319), JV16_02868 (A0A0D0HQ48), JV16_00810 (A0A0D0HSP0), JV16_00845 (A0A0D0HSS8), JV16_00127 (A0A0D0HTC3)

Pathway: peptidoglycan biosynthesis (cell wall biogenesis) in Anoxybacillus ayderensis.
